Homologous recombination - Mycoplasma suis Illinois
KEGG pathway mss03440
Organism: Mycoplasma suis Illinois (Prokaryotes > Bacteria > Mycoplasmatota > Mycoplasma)
The steps and any description are KEGG's general ones. This genome's genes are matched to them by orthology.
Only part of this genome's gene assignments is listed here.
Class: Genetic Information Processing > Replication and repair

Genes:
* dnaB (MSU_0022): replicative DNA helicase [K02314; EC 5.6.2.3]
* dnaG (MSU_0789): DNA primase [K02316; EC 2.7.7.101]
* dnaE (MSU_0342): DNA polymerase III subunit alpha [K02337; EC 2.7.7.7]
* dnaN (MSU_0002): DNA polymerase III subunit beta [K02338; EC 2.7.7.7]
* dnaX (MSU_0871): DNA polymerase III subunit gamma/tau [K02343; EC 2.7.7.7]
* MSU_0020: single-strand DNA-binding protein [K03111]
* ruvA (MSU_0790): holliday junction DNA helicase RuvA [K03550]
* ruvB (MSU_0791): holliday junction DNA helicase RuvB [K03551; EC 5.6.2.4]
* recA (MSU_0830): recombination protein RecA [K03553]
* pcrA (MSU_0302): ATP-dependent DNA helicase UvrD/PcrA/SRS2 [K03657; EC 5.6.2.4]
* recU (MSU_0408): recombination protein U [K03700]
* polC (MSU_0407): DNA polymerase III subunit alpha, Gram-positive type [K03763; EC 2.7.7.7]
